Organism: Talaromyces pinophilus. Proteins placed by automatic annotation (unreviewed entries).

Sub-pathway: L-cysteine from L-homocysteine and L-serine
Step 1 of 2: cystathionine beta-synthase (EC 4.2.1.22). Genes: TCE0_017r03978 (A0A6V8H7S3)
  L-homocysteine + L-serine = L,L-cystathionine + H2O [RHEA:10112]

Pathway: L-cysteine biosynthesis (amino-acid biosynthesis) in Talaromyces pinophilus.
